Tetrahydrofolate biosynthesis in Elusimicrobium minutum Pei191

Class: Cofactor biosynthesis. Proteins placed by automatic annotation (unreviewed entries).

Sub-pathway: 7,8-dihydrofolate from 2-amino-4-hydroxy-6-hydroxymethyl-7,8-dihydropteridine diphosphate and 4-aminobenzoate
Step 1 of 2: dihydropteroate synthase (EC 2.5.1.15). Genes: Emin_0633 (B2KC61)
  (7,8-dihydropterin-6-yl)methyl diphosphate + 4-aminobenzoate = 7,8-dihydropteroate + diphosphate [RHEA:19949]

Not placed at a step:
Other members. Genes: Emin_0762 (B2KCS1)
